Lipopolysaccharide Biosynthesis / Recycling in Faecalicatena fissicatena KCTC 15010
Subsystem of EMBL GEMs Faecalicatena fissicatena KCTC 15010, a genome-scale metabolic model of Faecalicatena fissicatena KCTC 15010. It holds 4 reactions.
The model file names no subsystems; reactions are grouped by the subsystem or pathway that their identifiers have in BiGG, VMH, KEGG or MetaCyc, so a group may be only a fragment of its pathway.

reaction | equation | compartment | EC | gene rule | PMID
Galactosyltransferase LPS O antigen biosynthesis | Undecaprenyl phosphate + UDPgalactose => UMP + Undecaprenyl-diphosphate-galactose | cytosol | - | - | -
Rhamnosyl transferase LPS O antigen biosynthesis | DTDP-L-rhamnose + Undecaprenyl-diphosphate-galactose => DTDP + H+ + Undecaprenyl-diphosphate-galactose-rhamnose | cytosol | - | - | -
Mannosyl transferase LPS O antigen biosynthesis | GDP-D-mannose + Undecaprenyl-diphosphate-galactose-rhamnose => GDP + H+ + Undecaprenyl-diphosphate-galactose-rhamnose-mannose | cytosol | - | - | -
Abequosyl transferase LPS O antigen biosynthesis | Undecaprenyl-diphosphate-galactose-rhamnose-mannose + CDP-abequose => CDP + H+ + Undecaprenyl diphosphate galactose-rhamnose-mannose-abequose | cytosol | - | - | -